CDP-diacylglycerol degradation in Caballeronia temeraria

Class: Phospholipid metabolism. Proteins placed by automatic annotation (unreviewed entries).

Sub-pathway: phosphatidate from CDP-diacylglycerol
Step 1 of 1: CDP-diacylglycerol diphosphatase (EC 3.6.1.26). Genes: cdh (AWB76_01967, A0A158AB94)
  a CDP-1,2-diacyl-sn-glycerol + H2O = a 1,2-diacyl-sn-glycero-3-phosphate + CMP + 2 H(+) [RHEA:15221]
